Organism: Durio zibethinus
Source: MapMan bin assignment (PLAZA 5.0)

Genes assigned to this bin (1):
- Duzib093G0361

MapMan bin: Carbohydrate metabolism > starch metabolism > granule initiation > initiation factor (PTST3)
Identifier: 3.2.1.2
Parent bin: Carbohydrate metabolism > starch metabolism > granule initiation
